MapMan bin: Carbohydrate metabolism > starch metabolism > granule initiation > initiation factor (MFP1)
Species: Punica granatum
Database: MapMan bin assignment (PLAZA 5.0)
Identifier: 3.2.1.4
Parent bin: Carbohydrate metabolism > starch metabolism > granule initiation

Genes assigned to this bin (1):
- PGR102G3321
